A KEGG organism pathway
Organism: Anopheles marshallii (Eukaryotes > Animals > Insects > Diptera)
Genes are placed on KEGG's reference pathway by orthology. The organism may not use every step.
Only part of this genome's gene assignments is listed here.

[Reactions]
* Retinoate => all-trans-Retinoyl-beta-glucuronide. Retinoate + UDP-glucuronate <=> all-trans-Retinoyl-beta-glucuronide + UDP (R02902, EC 2.4.1.17). Catalysed by glucuronosyltransferase: 128707001, 128718068.
* 11-cis-Retinol => 11-cis-Retinyl palmitate. Palmitoyl-CoA + 11-cis-Retinol <=> CoA + 11-cis-Retinyl palmitate (R08381, EC 2.3.1.76). Catalysed by diacylglycerol O-acyltransferase 1: mdy (128715810).
* 9-cis-Retinol <=> 9-cis-Retinal. 9-cis-Retinol + NADP+ <=> 9-cis-Retinal + NADPH + H+ (R08383, EC 1.1.1.-). Catalysed by dehydrogenase/reductase SDR family member 4: Dhrs4 (128715992).
* Retinol <=> Retinal. Retinol + NAD+ <=> Retinal + NADH + H+ (R02124, EC 1.1.1.1). Catalysed by S-(hydroxymethyl)glutathione dehydrogenase / alcohol dehydrogenase: Fdh (128710367).
* Retinol => Retinyl ester. Acyl-CoA + Retinol <=> CoA + Retinyl ester (R02366, EC 2.3.1.76). Catalysed by diacylglycerol O-acyltransferase 1: mdy.
* Retinol <=> Retinyl palmitate. Palmitoyl-CoA + Retinol <=> CoA + Retinyl palmitate (R02367, EC 2.3.1.76). Catalysed by diacylglycerol O-acyltransferase 1: mdy.
* Retinol <=> Retinal. Retinol + NADP+ <=> Retinal + NADPH + H+ (R08379, EC 1.1.1.300). Catalysed by dehydrogenase/reductase SDR family member 4: Dhrs4; retinol dehydrogenase 13: 128716099.

The pathway described above: Retinol metabolism - Anopheles marshallii
KEGG pathway amrs00830
Class: Metabolism > Metabolism of cofactors and vitamins
